A KEGG organism pathway
Organism: Cyclopterus lumpus (lumpfish) (Eukaryotes > Animals > Fishes > other Teleostei)
Derived from the reference map by orthology, which does not show that the pathway is active here.

Genes:
- ampd3a (117728797): AMP deaminase [K01490; EC 3.5.4.6]
- 117730291: AMP deaminase [K01490; EC 3.5.4.6]
- ampd3b (117731814): AMP deaminase [K01490; EC 3.5.4.6]
- ampd2b (117733388): AMP deaminase [K01490; EC 3.5.4.6]
- ampd1 (117733557): AMP deaminase [K01490; EC 3.5.4.6]
- 117738661: sodium/potassium-transporting ATPase subunit alpha [K01539; EC 7.2.2.13]
- 117740608: sodium/potassium-transporting ATPase subunit alpha [K01539; EC 7.2.2.13]
- atp1a3b (117745427): sodium/potassium-transporting ATPase subunit alpha [K01539; EC 7.2.2.13]
- atp1b1a (117729184): sodium/potassium-transporting ATPase subunit beta [K01540]
- atp1b4 (117737653): sodium/potassium-transporting ATPase subunit beta [K01540]
- atp1b2b (117742760): sodium/potassium-transporting ATPase subunit beta [K01540]
- atp1b1b (117745480): sodium/potassium-transporting ATPase subunit beta [K01540]
- atp1b3a (117746459): sodium/potassium-transporting ATPase subunit beta [K01540]
- atp1b2a (117747617): sodium/potassium-transporting ATPase subunit beta [K01540]
- eno1b (117730334): LOW QUALITY PROTEIN: enolase 1b, (alpha) [K01689; EC 4.2.1.11]
- eno1a (117733244): enolase 1a, (alpha) [K01689; EC 4.2.1.11]
- eno2 (117738764): gamma-enolase isoform X1 [K01689; EC 4.2.1.11]
- 117745472: gamma-enolase-like isoform X1 [K01689; EC 4.2.1.11]
- eno3 (117747684): beta-enolase isoform X1 [K01689; EC 4.2.1.11]
- 117744170: formin-2 [K02184]
- fmn2b (117748938): formin-2 [K02184]
- daam2 (117725157): disheveled-associated activator of morphogenesis 2 isoform X1 [K04512]
- 117725228: disheveled-associated activator of morphogenesis 1-like isoform X1 [K04512]
- 117727246: disheveled-associated activator of morphogenesis 1-like isoform X1 [K04512]
- comp (117729591): cartilage oligomeric matrix protein [K04659]
- thbs4a (117736654): thrombospondin-4a [K04659]
- thbs4b (117740942): thrombospondin-4-B [K04659]
- thbs2a (117743923): thrombospondin-2 [K04659]
- thbs3a (117745591): thrombospondin-3a [K04659]
- 117748662: thrombospondin-2-like [K04659]
- dcn (117726411): decorin [K04660]
- lama2 (117727744): laminin, alpha 1/2 [K05637]
- lama1 (117749872): laminin, alpha 1/2 [K05637]
- actb2 (117734597): actin, cytoplasmic 2 [K05692]
- 117736034: actin, cytoplasmic 1-like [K05692]
- 117736035: actin, cytoplasmic 1-like [K05692]
- actb1 (117739169): actin, cytoplasmic 1 [K05692]
- 117743952: vinculin-like isoform X1 [K05700]
- 117748454: vinculin [K05700]
- 117750175: fibronectin-like [K05717]
- fn1b (117750662): fibronectin 1b isoform X1 [K05717]
- 117746128: integrin beta-1-like [K05719]
- itgb1a (117749806): integrin beta-1a [K05719]
- myl1 (117750263): myosin, light chain 1, alkali; skeletal, fast [K05738]
- diaph2 (117737218): LOW QUALITY PROTEIN: protein diaphanous homolog 2 [K05741]
- 117737639: protein diaphanous homolog 1-like isoform X1 [K05745]
- 117747507: protein diaphanous homolog 3-like isoform X1 [K05745]
- tnnc1b (117733483): troponin C type 1b (slow) [K05865]
- tnnc1a (117734000): troponin C type 1a (slow) [K05865]
- sptan1 (117740309): spectrin alpha chain, non-erythrocytic 1 isoform X1 [K06114]
- 117729216: LOW QUALITY PROTEIN: spectrin beta chain, non-erythrocytic 1-like [K06115]
- 117741307: spectrin beta chain, non-erythrocytic 4-like [K06115]
- sptbn4a (117742906): spectrin beta chain, non-erythrocytic 4 [K06115]
- 117743948: spectrin beta chain, non-erythrocytic 1-like isoform X1 [K06115]
- sptbn5 (117751633): spectrin beta chain, non-erythrocytic 5 [K06115]
- col1a1a (117735334): collagen type I alpha [K06236]
- col1a2 (117739063): collagen type I alpha [K06236]
- col1a1b (117749049): collagen type I alpha [K06236]
- col4a3 (117741944): collagen type IV alpha [K06237]
- col4a4 (117741957): collagen type IV alpha [K06237]
- 117746315: collagen type IV alpha [K06237]
- col4a6 (117747481): collagen type IV alpha [K06237]
- col4a5 (117747482): collagen type IV alpha [K06237]
- col4a2 (117750560): collagen type IV alpha [K06237]
- col4a1 (117750562): collagen type IV alpha [K06237]
- col6a4a (117745067): collagen type VI alpha [K06238]
- col6a1 (117746972): collagen type VI alpha [K06238]
- col6a2 (117747019): collagen type VI alpha [K06238]
- 117750025: collagen type VI alpha [K06238]
- 117750654: collagen type VI alpha [K06238]
- agrn (117734185): agrin [K06254]
- hspg2 (117733367): basement membrane-specific heparan sulfate proteoglycan core protein [K06255]
- dag1 (117731148): dystroglycan 1 [K06265]
- 117733396: dystroglycan 1 [K06265]
- tln2a (117728557): talin [K06271]
- tln2b (117731763): talin [K06271]
- tln1 (117740439): talin [K06271]
- zyx (117745444): zyxin [K06273]
- itga1 (117740423): integrin alpha 1 [K06480]
- itga2.2 (117736670): integrin alpha 2 [K06481]
- 117734697: integrin alpha 3 [K06482]
- itga3b (117749250): integrin alpha 3 [K06482]
- itga4 (117750107): integrin alpha-4 isoform X1 [K06483]
- 117730352: integrin alpha 5 [K06484]
- itga5 (117733001): integrin alpha 5 [K06484]
- 117737223: integrin alpha 6 [K06485]
- 117746925: integrin alpha 6 [K06485]
- itga6a (117751025): integrin alpha-6 isoform X1 [K06485]
- 117750141: LOW QUALITY PROTEIN: integrin alpha-V-like [K06487]
- 117734681: integrin beta-3-like [K06493]
- 117748579: integrin beta-3-like [K06493]
- itgb4 (117748684): integrin beta 4 [K06525]
- itga7 (117731200): integrin alpha 7 [K06583]
- itga8 (117745017): integrin alpha-8 isoform X1 [K06584]
- itga9 (117744240): integrin alpha-9 [K06585]
- itga10 (117745012): integrin alpha 10 [K06586]
- itga11a (117727133): integrin alpha 11 [K06587]
- itga11b (117732243): integrin alpha 11 [K06587]
- itgb5 (117750879): integrin beta-5 [K06588]
- itgb6 (117728771): integrin beta 6 [K06589]
- itgb8 (117739550): integrin beta-8 isoform X1 [K06591]
- fbn1 (117725420): fibrillin 1 [K06825]
- nid2a (117740367): nidogen (entactin) [K06826]
- nid1a (117744360): nidogen (entactin) [K06826]
- 117748002: nidogen (entactin) [K06826]
- dsg2.1 (117729988): desmoglein 2 [K07597]
- 117746658: desmoglein 2 [K07597]
- dsc2l (117746659): desmocollin 2 [K07601]
- 117731478: vimentin-like [K07606]
- vimr2 (117737705): vimentin [K07606]
- viml (117746313): vimentin like [K07606]
- desma (117750273): desmin a [K07610]
- lmnb2 (117729234): lamin-B2 [K07611]
- lmnb1 (117740752): lamin-B1 [K07611]
- bgnb (117733418): biglycan [K08118]
- col9a1a (117733087): collagen type IX alpha [K08131]
- col9a3 (117733945): collagen type IX alpha [K08131]
- col9a2 (117739253): collagen type IX alpha [K08131]
- 117739456: collagen type IX alpha [K08131]
- col9a1b (117743617): collagen type IX alpha [K08131]
- capn3b (117727050): calpain-3 [K08573; EC 3.4.22.54]
- capn3a (117751379): calpain-3 [K08573; EC 3.4.22.54]
- 117742059: ankyrin-2-like [K09255]
- ank2b (117748171): ankyrin-2b [K09255]
- 117743631: LOW QUALITY PROTEIN: ankyrin-3-like [K09259]
- 117748933: ankyrin-3-like isoform X1 [K09259]
- tpm3 (117738563): tropomyosin alpha-3 chain isoform X1 [K09290]
- 117745055: tropomyosin alpha-4 chain-like isoform X1 [K09290]
- csrp2 (117726068): cysteine and glycine-rich protein 2 [K09377]
- csrp1b (117730836): cysteine and glycine-rich protein 1b [K09377]
- csrp1a (117733452): cysteine and glycine-rich protein 1a isoform X1 [K09377]
- csrp3 (117750115): cysteine and glycine-rich protein 3 [K09377]
- jupa (117729515): junction plakoglobin [K10056]
- jupb (117734891): junction plakoglobin [K10056]
- myl2b (117736120): myosin, light chain 2b, regulatory, cardiac, slow [K10351]
- 117730244: myosin-10-like isoform X1 [K10352]
- 117734611: myosin-9-like isoform X1 [K10352]
- 117734855: myosin-10-like [K10352]
- 117735279: myosin-9-like [K10352]
- 117739443: LOW QUALITY PROTEIN: myosin-11-like [K10352]
- 117730841: F-actin-capping protein subunit alpha-1 [K10364]
- 117731940: F-actin-capping protein subunit alpha-2 [K10364]
- 117733171: F-actin-capping protein subunit alpha-1-like [K10364]
- capzb (117730671): F-actin-capping protein subunit beta isoform X1 [K10365]
- 117743999: LOW QUALITY PROTEIN: dystrophin-like [K10366]
- tmod1 (117734582): tropomodulin-1 isoform X1 [K10370]
- tmod4 (117745891): tropomodulin-4 [K10370]
- tmod2 (117750137): tropomodulin-2 [K10370]
- 117726131: troponin I, slow skeletal muscle-like [K10371]
- 117730395: troponin I, slow skeletal muscle-like [K10371]
- tnni1c (117732018): troponin I, skeletal, slow c [K10371]
- tnni4b.3 (117732213): troponin I4b, tandem duplicate 3 isoform X1 [K10371]
- tnni4b.2 (117732214): troponin I4b, tandem duplicate 2 isoform X1 [K10371]
- 117732660: troponin I, fast skeletal muscle-like [K10371]
- tnni1a (117733463): troponin I, slow skeletal muscle [K10371]
- tnnt1 (117735004): troponin T, slow skeletal muscle [K10372]
- 117748406: troponin T, slow skeletal muscle-like isoform X1 [K10372]
- tpm1 (117732085): tropomyosin alpha-1 chain isoform X1 [K10373]
- tpm2 (117740829): tropomyosin beta chain isoform X1 [K10373]
- 117750238: tropomyosin alpha-1 chain-like isoform X1 [K10373]
- 117729760: tropomyosin alpha-4 chain isoform X1 [K10375]
- 117746560: tropomyosin alpha-1 chain-like isoform X1 [K10375]
- 117746170: desmoplakin-like isoform X1 [K10381]
- 117728001: plectin-like isoform X1 [K10388]
- pleca (117738847): plectin [K10388]
- trim54 (117727756): tripartite motif-containing protein 54 [K10653]
- 117733835: tripartite motif-containing protein 55-like [K10654]
- 117745190: tripartite motif-containing protein 63 [K10655; EC 2.3.2.27]
- trim63b (117750910): tripartite motif-containing protein 63 [K10655; EC 2.3.2.27]
- tnnc2 (117733270): troponin C, skeletal muscle [K12042]
- si:rp71-17i16.4 (117733651): troponin C, skeletal muscle [K12042]
- 117728887: troponin I, fast skeletal muscle-like [K12043]
- 117731925: troponin I, fast skeletal muscle-like [K12043]
- 117731931: troponin I, fast skeletal muscle-like [K12043]
- 117732201: troponin I, fast skeletal muscle-like [K12043]
- 117732202: troponin I, fast skeletal muscle-like [K12043]
- 117732231: troponin I, fast skeletal muscle-like isoform X1 [K12043]
- 117732232: troponin I, fast skeletal muscle-like [K12043]
- tnnt2c (117726337): troponin T2c, cardiac [K12045]
- tnnt2e (117726517): troponin T2e, cardiac [K12045]
- 117730396: troponin T, cardiac muscle isoforms-like [K12045]
- tnnt2d (117732081): troponin T2d, cardiac [K12045]
- tnnt2a (117733456): troponin T type 2a (cardiac) [K12045]
- 117728854: troponin T, fast skeletal muscle isoforms-like [K12046]
- 117731932: troponin T, fast skeletal muscle isoforms-like [K12046]
- 117725401: actin, alpha cardiac muscle-like [K12314]
- actc1a (117727111): actin, alpha cardiac muscle 1a [K12314]
- acta1b (117728618): actin alpha 1, skeletal muscle b [K12314]
- acta1a (117733030): actin alpha 1, skeletal muscle a [K12314]
- 117751310: actin, alpha cardiac muscle 1-like [K12314]
- mybpc1 (117725917): myosin-binding protein C, slow-type [K12557]
- mybpc2a (117734735): myosin binding protein Ca [K12558]
- 117749090: myosin-binding protein C, fast-type-like [K12558]
- sgcd (117742787): delta-sarcoglycan [K12563]
- sgcg (117741961): gamma-sarcoglycan [K12564]
- sgca (117748327): alpha-sarcoglycan [K12565]
- sgcb (117730110): beta-sarcoglycan [K12566]
- ttn.2 (117750472): titin [K12567; EC 2.7.11.1]
- ttn.1 (117750475): LOW QUALITY PROTEIN: titin [K12567; EC 2.7.11.1]
- mybpc3 (117749607): myosin-binding protein C, cardiac-type [K12568]
- emd (117733563): emerin [K12569]
- lmnl3 (117726277): lamin L3 [K12641]
- 117727979: lamin-A-like [K12641]
- 117739604: lamin-A-like isoform X1 [K12641]
- pkp2 (117725907): plakophilin 2 [K12642]
- myl13 (117746390): myosin, light chain 13 [K12749]
- 117740422: myosin light chain 4-like [K12750]
- 117736346: myosin regulatory light chain 2, atrial isoform-like [K12754]
- 117731387: myosin regulatory light polypeptide 9 [K12755]
- mylpfa (117734734): myosin light chain, phosphorylatable, fast skeletal muscle a [K12758]
- mylpfb (117749039): myosin light chain, phosphorylatable, fast skeletal muscle b [K12758]
- fhl1a (117737213): four and a half LIM domains protein 1 [K14365]
- 117742754: four and a half LIM domains protein 1 [K14365]
- fhl2a (117750374): four and a half LIM domains protein 2 [K14380]
- sdc2 (117738560): syndecan-2 [K16336]
- 117745171: syndecan 2 [K16336]
- sdc3 (117738693): syndecan-3 [K16337]
- sdc4 (117730273): syndecan-4 isoform X1 [K16338]
- 117725477: thrombospondin-1-like [K16857]
- thbs1b (117727098): thrombospondin-1 [K16857]
- 117726392: fibulin 1/2 [K17307]
- fbln2 (117731078): fibulin 1/2 [K17307]
- fbln1 (117732311): fibulin 1/2 [K17307]
- 117733930: fibulin 1/2 [K17307]
- obscna (117729405): LOW QUALITY PROTEIN: obscurin [K17531; EC 2.7.11.1]
- obscnb (117746531): obscurin [K17531; EC 2.7.11.1]
- myh6 (117727112): myosin-6 [K17751]
- myh7l (117747118): myosin heavy chain 7-like [K17751]
- 117747120: myosin-7 [K17751]
- 117749547: myosin-6-like [K17751]
- neb (117750465): nebulin [K18267]
- syne1a (117727052): nesprin-1 isoform X1 [K19326]
- syne1b (117751159): nesprin-1 isoform X1 [K19326]
- si:dkey-92f12.2 (117730743): SUN domain-containing protein 2 isoform X1 [K19347]
- sun1 (117734487): SUN domain-containing protein 1 isoform X1 [K19347]
- 117748342: SUN domain-containing protein 1-like isoform X1 [K19347]
- lbr (117727008): delta(14)-sterol reductase LBR isoform X1 [K19532; EC 1.3.1.70]
- col24a1 (117729500): collagen type V/XI/XXIV/XXVII, alpha [K19721]
- col5a3a (117735557): collagen type V/XI/XXIV/XXVII, alpha [K19721]
- col27a1b (117735867): collagen type V/XI/XXIV/XXVII, alpha [K19721]
- 117738061: collagen type V/XI/XXIV/XXVII, alpha [K19721]
- col11a2 (117739489): collagen type V/XI/XXIV/XXVII, alpha [K19721]
- 117740296: collagen type V/XI/XXIV/XXVII, alpha [K19721]
- si:ch211-196i2.1 (117740377): collagen type V/XI/XXIV/XXVII, alpha [K19721]
- col5a1 (117740794): collagen type V/XI/XXIV/XXVII, alpha [K19721]
- 117740810: collagen type V/XI/XXIV/XXVII, alpha [K19721]
- 117747064: collagen type V/XI/XXIV/XXVII, alpha [K19721]
- col11a1a (117749810): collagen type V/XI/XXIV/XXVII, alpha [K19721]
- col5a2a (117750972): collagen type V/XI/XXIV/XXVII, alpha [K19721]
- pdlim5a (117736473): PDZ and LIM domain protein 5/6/7 [K19867]
- pdlim7 (117737104): PDZ and LIM domain protein 5/6/7 [K19867]
- pdlim5b (117740964): PDZ and LIM domain protein 5/6/7 [K19867]
- 117744062: PDZ and LIM domain protein 5/6/7 [K19867]
- ldb3b (117748641): PDZ and LIM domain protein 5/6/7 [K19867]
- myot (117737905): myotilin [K19875]
- zmp:0000000930 (117728340): telethonin [K19879]
- tcap (117735535): telethonin [K19879]
- actn2b (117743950): alpha-actinin-2b [K21073]
- actn3b (117747801): alpha-actinin-3b [K21073]
- ankrd1a (117743996): ankyrin repeat domain-containing protein 1 isoform X1 [K21433]
- 117743957: ankyrin repeat domain-containing protein 2 [K21434]
- syne3 (117751293): nesprin-3 isoform X1 [K21761]
- mypn (117744141): myopalladin [K22028]
- lmod2b (117726512): leiomodin-2 [K22030]
- lmod1b (117730584): leiomodin-1 [K22030]
- lmod2a (117731936): leiomodin-2a [K22030]
- lmod3 (117733812): leiomodin-3 [K22030]
- sspn (117732575): sarcospan [K22194]
- fbn3 (117730072): fibrillin 2/3 [K23342]
- 117733349: PDZ and LIM domain protein 1/2/3/4 [K23353]
- pdlim2 (117736968): PDZ and LIM domain protein 1/2/3/4 [K23353]
- pdlim4 (117743230): PDZ and LIM domain protein 1/2/3/4 [K23353]
- pdlim1 (117744279): PDZ and LIM domain protein 1/2/3/4 [K23353]
- sptbn2 (117742938): spectrin family protein isoform X1 [K23932]
- fmnl3 (117733648): formin-like protein 3 isoform X1 [K23957]
- fmnl1a (117734940): formin-like protein 1 [K23957]
- fmnl2b (117746244): formin-like protein 2 [K23957]
- 117748774: formin-like protein 1 [K23957]
- fmnl2a (117750151): formin-like protein 2 isoform X1 [K23957]
- inf2 (117751598): inverted formin-2 isoform X1 [K23958]
- snta1 (117730947): alpha-syntrophin [K24063]
- sntb2 (117731710): beta-syntrophin [K24064]
- sntb1 (117745689): beta-syntrophin [K24064]
- 117747401: synaptopodin-2 [K24066]
- 117730245: myosin heavy chain, fast skeletal muscle-like isoform X1 [K24220]
- myh7ba (117730379): myosin, heavy chain 7B, cardiac muscle, beta a [K24220]
- 117730484: myosin heavy chain, fast skeletal muscle-like [K24220]
- 117731899: myosin heavy chain, fast skeletal muscle-like [K24220]
- 117733024: myosin-7B-like [K24220]
- 117735135: myosin heavy chain, fast skeletal muscle-like [K24220]
- fhl3b (117738557): four and a half LIM domains protein 3 [K24414]
- fhl3a (117745558): four and a half LIM domains protein 3 [K24414]
- nrap (117749154): nebulin-related-anchoring protein [K24421]
- mybphb (117731147): myosin-binding protein H [K24494]
- mybpha (117733438): myosin-binding protein H [K24494]
- myom2b (117726261): myomesin [K24495]
- myom2a (117732360): myomesin [K24495]
- myom3 (117745851): myomesin [K24495]
- myom1a (117745943): myomesin [K24495]
- myom1b (117749536): myomesin [K24495]
- nebl (117749518): nebulette isoform X1 [K25865]
- myoz2b (117735521): myozenin-2b [K26050]
- 117737833: myozenin-2-like [K26050]
- myoz1a (117744011): myozenin-1a [K26050]
- 117747875: myozenin-2-like [K26050]
- myoz1b (117749116): myozenin-1b [K26050]
- dtna (117746284): dystrobrevin alpha [K26998]
- sgce (117738669): epsilon-sarcoglycan [K27061]
- 117731405: zeta-sarcoglycan [K27062]
- 117748185: zeta-sarcoglycan-like isoform X1 [K27062]
- xirp2a (117740908): xin actin-binding repeat-containing protein [K27381]
- xirp1 (117746922): xin actin-binding repeat-containing protein [K27381]
- xirp2b (117750772): xin actin-binding repeat-containing protein [K27381]
- zgc:172076 (117725331): creatine kinase M-type [K27382; EC 2.7.3.2]
- ckmb (117741302): creatine kinase M-type [K27382; EC 2.7.3.2]
- ckma (117742511): creatine kinase M-type [K27382; EC 2.7.3.2]
- 117726290: LOW QUALITY PROTEIN: filamin-C-like [K27393]
- 117731975: LOW QUALITY PROTEIN: filamin-C-like [K27393]
- 117730661: transmembrane protein 43 [K27488]

This pathway is Cytoskeleton in muscle cells - Cyclopterus lumpus (lumpfish).
KEGG pathway clum04820
Class: Cellular Processes > Cell motility
